Propanoate degradation in Oryzomonas rubra

Class: Organic acid metabolism. Proteins placed by automatic annotation (unreviewed entries).

Member: aconitate hydratase (EC 4.2.1.3); 2-methylisocitrate dehydratase (EC 4.2.1.99). Genes: ET418_01020 (A0A5A9XU11)
  citrate = D-threo-isocitrate [RHEA:10336]
  (2S,3R)-3-hydroxybutane-1,2,3-tricarboxylate = 2-methyl-cis-aconitate + H2O [RHEA:17941]
